Pathway: Arginine biosynthesis - Comamonas terrigena
KEGG pathway ctez00220
Organism: Comamonas terrigena (Prokaryotes > Bacteria > Betaproteobacteria > Comamonas)
Projected from a reference pathway through KEGG orthologs, so not all of it need apply to this organism.
Only part of this genome's gene assignments is listed here.
Class: Metabolism > Amino acid metabolism

Ornithine biosynthesis, glutamate => ornithine (module M00028, complete in this genome)
1. L-Glutamate => N-Acetyl-L-glutamate. Acetyl-CoA + L-Glutamate <=> CoA + N-Acetyl-L-glutamate (R00259, EC 2.3.1.1). Catalysed by glutamate N-acetyltransferase / amino-acid N-acetyltransferase: argJ (CT3_07180); amino-acid N-acetyltransferase: argA (CT3_23900).
2. N-Acetyl-L-glutamate => N-Acetyl-L-glutamate 5-phosphate. ATP + N-Acetyl-L-glutamate <=> ADP + N-Acetyl-L-glutamate 5-phosphate (R02649, EC 2.7.2.8). Catalysed by acetylglutamate kinase: argB (CT3_36450).
3. N-Acetyl-L-glutamate 5-phosphate => N-Acetyl-L-glutamate 5-semialdehyde. N-Acetyl-L-glutamate 5-semialdehyde + Orthophosphate + NADP+ <=> N-Acetyl-L-glutamate 5-phosphate + NADPH + H+ (R03443, EC 1.2.1.38). Catalysed by N-acetyl-gamma-glutamyl-phosphate reductase: argC2 (CT3_40450).
4. N-Acetyl-L-glutamate 5-semialdehyde => N-Acetylornithine. N-Acetylornithine + 2-Oxoglutarate <=> N-Acetyl-L-glutamate 5-semialdehyde + L-Glutamate (R02283, EC 2.6.1.11). Catalysed by acetylornithine/N-succinyldiaminopimelate aminotransferase: argD (CT3_32160).
5. N-Acetylornithine <=> L-Ornithine. N-Acetylornithine + L-Glutamate <=> L-Ornithine + N-Acetyl-L-glutamate (R02282, EC 2.3.1.35). Catalysed by glutamate N-acetyltransferase / amino-acid N-acetyltransferase: argJ.

Arginine biosynthesis, ornithine => arginine (module M00844, complete in this genome)
1. Carbamoyl phosphate + L-Ornithine => L-Citrulline. Carbamoyl phosphate + L-Ornithine <=> Orthophosphate + L-Citrulline (R01398, EC 2.1.3.3). Catalysed by ornithine carbamoyltransferase: argF (CT3_32170).
2. L-Citrulline + L-Aspartate => N-(L-Arginino)succinate. ATP + L-Citrulline + L-Aspartate <=> AMP + Diphosphate + N-(L-Arginino)succinate (R01954, EC 6.3.4.5). Catalysed by argininosuccinate synthase: argG (CT3_26710).
3. N-(L-Arginino)succinate => L-Arginine + Fumarate. N-(L-Arginino)succinate <=> Fumarate + L-Arginine (R01086, EC 4.3.2.1). Catalysed by argininosuccinate lyase: argH (CT3_34600).

Ornithine-ammonia cycle (module M00978, partly present)
1. Ammonia => L-Glutamine. ATP + L-Glutamate + Ammonia <=> ADP + Orthophosphate + L-Glutamine (R00253, EC 6.3.1.2). Catalysed by glutamine synthetase: glnA (CT3_30170).
2. L-Glutamine => Carbamoyl phosphate. 2 ATP + L-Glutamine + HCO3- + H2O <=> 2 ADP + Orthophosphate + L-Glutamate + Carbamoyl phosphate (R00575, EC 6.3.5.5). Catalysed by carbamoyl-phosphate synthase large subunit: carB (CT3_13280); carbamoyl-phosphate synthase small subunit: carA (CT3_13270).
3. Carbamoyl phosphate => L-Citrulline. Reaction R01398 (argF), as in step 1 of module M00844.
4. L-Citrulline => N-(L-Arginino)succinate. Reaction R01954 (argG), as in step 2 of module M00844.
5. N-(L-Arginino)succinate => L-Arginine. Reaction R01086 (argH), as in step 3 of module M00844.
6. L-Arginine => CO2 + Ammonia. Reaction R13308.

Further reactions
  L-Arginine => L-Ornithine + Urea. L-Arginine + H2O <=> L-Ornithine + Urea (R00551, EC 3.5.3.1). Catalysed by arginase: CT3_15100, CT3_25030.
  L-Glutamate <=> Ammonia. L-Glutamate + NAD+ + H2O <=> 2-Oxoglutarate + Ammonia + NADH + H+ (R00243, EC 1.4.1.3). Catalysed by glutamate dehydrogenase (NAD(P)+): gdhA_1 (CT3_00900).
  L-Glutamate <=> Ammonia. L-Glutamate + NADP+ + H2O <=> 2-Oxoglutarate + Ammonia + NADPH + H+ (R00248, EC 1.4.1.3, 1.4.1.4). Catalysed by glutamate dehydrogenase (NAD(P)+): gdhA_1; glutamate dehydrogenase (NADP+): gdhA_2 (CT3_31620).
  L-Glutamine => Ammonia. L-Glutamine + H2O <=> L-Glutamate + Ammonia (R00256, EC 3.5.1.38, 6.3.5.5). Catalysed by carbamoyl-phosphate synthase large subunit: carB; carbamoyl-phosphate synthase small subunit: carA; glutamin-(asparagin-)ase: ansB (CT3_03740).
  Urea => Ammonia + HCO3-. Urea + 2 H2O <=> HCO3- + 2 Ammonia (R13420, EC 3.5.1.5). Catalysed by urease subunit alpha: ureC (CT3_32910); urease subunit beta: ureB (CT3_32900); urease subunit gamma: ureA (CT3_32880).
  2-Oxoglutarate => L-Glutamate. L-Alanine + 2-Oxoglutarate <=> Pyruvate + L-Glutamate (R00258, EC 2.6.1.2). Catalysed by alanine-synthesizing transaminase: CT3_33630.

Modules complete in this genome
  Ornithine biosynthesis, glutamate => ornithine (M00028)
  Arginine biosynthesis, ornithine => arginine (M00844)
